Organism: Motilibacter rhizosphaerae. Proteins placed by automatic annotation (unreviewed entries).

Member: glycerol-3-phosphate dehydrogenase [NAD(P)(+)] (EC 1.1.1.94); glycerol-3-phosphate dehydrogenase (NAD(+)) (EC 1.1.1.8). Genes: gpsA (EV189_2436, A0A4Q7NPW3)
  sn-glycerol 3-phosphate + NAD(+) = dihydroxyacetone phosphate + NADH + H(+) [RHEA:11092]
  sn-glycerol 3-phosphate + NADP(+) = dihydroxyacetone phosphate + NADPH + H(+) [RHEA:11096]

Pathway: glycerophospholipid metabolism (membrane lipid metabolism) in Motilibacter rhizosphaerae.
